A KEGG organism pathway
Organism: Streptococcus parapneumoniae (Prokaryotes > Bacteria > Bacilli > Streptococcus)
Derived from the reference map by orthology, which does not show that the pathway is active here.
Only part of this genome's gene assignments is listed here.

Genes:
cysE (SP4011_16850): serine O-acetyltransferase [K00640; EC 2.3.1.30]

The pathway described above: Exopolysaccharide biosynthesis - Streptococcus parapneumoniae
KEGG pathway spam00543
Class: Metabolism > Glycan biosynthesis and metabolism

Extracellular polysaccharides or exopolysaccharides (EPS) are diverse macromolecules synthesized by microorganisms and secreted into the surrounding environment. Major parts of biofilms for bacterial communities are formed by exopolysaccharides, such as colonic acid, alginate, Psl polysaccharide, poly-N-acetyl-glucosamine and vibrio polysaccharide. Other examples of EPSs include amylovoran and stewartan in plant-pathogenic bacteria, as well as industrially used xanthan.
